Selenocysteinyl-tRNA(Sec) biosynthesis in Thermobacillus composti KWC4

Class: Aminoacyl-tRNA biosynthesis. Proteins placed by automatic annotation (unreviewed entries).

Sub-pathway: L-seryl-tRNA(Sec) from L-serine and tRNA(Sec)
Step 1 of 1: serine--tRNA ligase (EC 6.1.1.11). Genes: serS (Theco_3651, L0EIM5)
  tRNA(Ser) + L-serine + ATP = L-seryl-tRNA(Ser) + AMP + diphosphate + H(+) [RHEA:12292]
  tRNA(Sec) + L-serine + ATP = L-seryl-tRNA(Sec) + AMP + diphosphate + H(+) [RHEA:42580]
